Organism: Mycoplasma marinum. Proteins placed by automatic annotation (unreviewed entries).

Sub-pathway: CoA from (R)-pantothenate
Step 1 of 5: pantothenate kinase (EC 2.7.1.33). Genes: coaX (C4B24_00480, A0A4R0XMC5)
  (R)-pantothenate + ATP = (R)-4'-phosphopantothenate + ADP + H(+) [RHEA:16373]
Step 4 of 5: pantetheine-phosphate adenylyltransferase (EC 2.7.7.3). Genes: coaD (C4B24_00375, A0A4V2NI94)
  (R)-4'-phosphopantetheine + ATP + H(+) = 3'-dephospho-CoA + diphosphate [RHEA:19801]

Pathway: coenzyme A biosynthesis (cofactor biosynthesis) in Mycoplasma marinum.
